Pathway: Citrate cycle (TCA cycle) - Oryzias melastigma (Indian medaka)
KEGG pathway oml00020
Organism: Oryzias melastigma (Indian medaka) (Eukaryotes > Animals > Fishes > other Teleostei)
The steps and any description are KEGG's general ones. This genome's genes are matched to them by orthology.
Class: Metabolism > Carbohydrate metabolism

The citrate cycle (TCA cycle, Krebs cycle) is an important aerobic pathway for the final steps of the oxidation of carbohydrates and fatty acids. The cycle starts with acetyl-CoA, the activated form of acetate, derived from glycolysis and pyruvate oxidation for carbohydrates and from beta oxidation of fatty acids. The two-carbon acetyl group in acetyl-CoA is transferred to the four-carbon compound of oxaloacetate to form the six-carbon compound of citrate. In a series of reactions two carbons in citrate are oxidized to CO2 and the reaction pathway supplies NADH for use in the oxidative phosphorylation and other metabolic processes. The pathway also supplies important precursor metabolites including 2-oxoglutarate. At the end of the cycle the remaining four-carbon part is transformed back to oxaloacetate. According to the genome sequence data, many organisms seem to lack genes for the full cycle, but contain genes for specific segments.

[Citrate cycle (TCA cycle, Krebs cycle) (module M00009, complete in this genome)]
1) Acetyl-CoA + Oxaloacetate <=> Citrate. Citrate + CoA <=> Acetyl-CoA + H2O + Oxaloacetate (R00351, EC 2.3.3.1). Catalysed by citrate synthase: cs (112159816).
2) Citrate <=> Isocitrate. Citrate <=> cis-Aconitate + H2O (R01325, EC 4.2.1.3). Catalysed by aconitate hydratase: aco1 (112140640), aco2 (112154323). Then: Isocitrate <=> cis-Aconitate + H2O (R01900, EC 4.2.1.3). Catalysed by aconitate hydratase: aco1, aco2. Alternatively: Citrate <=> Isocitrate (R01324, EC 4.2.1.3). Catalysed by aconitate hydratase: aco1, aco2.
3) Isocitrate => 2-Oxoglutarate. Isocitrate + NADP+ <=> Oxalosuccinate + NADPH + H+ (R01899, EC 1.1.1.42). Catalysed by isocitrate dehydrogenase: idh1 (112139874), 112161066, idh2 (112152846). Then: Oxalosuccinate <=> 2-Oxoglutarate + CO2 (R00268, EC 1.1.1.42). Catalysed by isocitrate dehydrogenase: idh1, 112161066, idh2. Alternatively: Isocitrate + NADP+ <=> 2-Oxoglutarate + CO2 + NADPH + H+ (R00267, EC 1.1.1.42). Catalysed by isocitrate dehydrogenase: idh1, 112161066, idh2. Alternatively: Isocitrate + NAD+ <=> 2-Oxoglutarate + CO2 + NADH + H+ (R00709, EC 1.1.1.41). Catalysed by isocitrate dehydrogenase (NAD+): idh3a (112160487), idh3b (112145365), idh3g (112158665), 112159856.
4) 2-Oxoglutarate + Enzyme N6-(lipoyl)lysine => [Dihydrolipoyllysine-residue succinyltransferase] S-succinyldihydrolipoyllysine. 2-Oxoglutarate + Thiamin diphosphate <=> 3-Carboxy-1-hydroxypropyl-ThPP + CO2 (R00621, EC 1.2.4.2). Catalysed by 2-oxoglutarate dehydrogenase E1 component: ogdhb (112163122), ogdha (112138440). Then: 3-Carboxy-1-hydroxypropyl-ThPP + Enzyme N6-(lipoyl)lysine <=> [Dihydrolipoyllysine-residue succinyltransferase] S-succinyldihydrolipoyllysine + Thiamin diphosphate (R03316, EC 1.2.4.2). Catalysed by 2-oxoglutarate dehydrogenase E1 component: ogdhb, ogdha. Alternatively: 2-Oxoglutarate + Enzyme N6-(lipoyl)lysine <=> [Dihydrolipoyllysine-residue succinyltransferase] S-succinyldihydrolipoyllysine + CO2 (R01700, EC 1.2.4.2). Catalysed by 2-oxoglutarate dehydrogenase E1 component: ogdhb, ogdha.
5) [Dihydrolipoyllysine-residue succinyltransferase] S-succinyldihydrolipoyllysine <=> Succinyl-CoA + Enzyme N6-(dihydrolipoyl)lysine. Succinyl-CoA + Enzyme N6-(dihydrolipoyl)lysine <=> CoA + [Dihydrolipoyllysine-residue succinyltransferase] S-succinyldihydrolipoyllysine (R02570, EC 2.3.1.61). Catalysed by 2-oxoglutarate dehydrogenase E2 component (dihydrolipoamide succinyltransferase): dlst (112162677).
6) Enzyme N6-(dihydrolipoyl)lysine <=> Enzyme N6-(lipoyl)lysine. Enzyme N6-(dihydrolipoyl)lysine + NAD+ <=> Enzyme N6-(lipoyl)lysine + NADH + H+ (R07618, EC 1.8.1.4). Catalysed by dihydrolipoyl dehydrogenase: dldh (112141240).
7) Succinyl-CoA <=> Succinate. GTP + Succinate + CoA <=> GDP + Orthophosphate + Succinyl-CoA (R00432, EC 6.2.1.4). Catalysed by succinyl-CoA synthetase alpha subunit: suclg1 (112157230); succinyl-CoA synthetase beta subunit: sucla2 (112155268), suclg2 (112145145). Alternatively: ITP + Succinate + CoA <=> IDP + Orthophosphate + Succinyl-CoA (R00727, EC 6.2.1.4). Catalysed by succinyl-CoA synthetase alpha subunit: suclg1; succinyl-CoA synthetase beta subunit: sucla2, suclg2.
8) Succinate <=> Fumarate. Quinone + Succinate <=> Hydroquinone + Fumarate (R02164, EC 1.3.5.1). Catalysed by succinate dehydrogenase (ubiquinone) flavoprotein subunit: sdha (112143854); succinate dehydrogenase (ubiquinone) iron-sulfur subunit: 112151104, sdhb (112145238); succinate dehydrogenase (ubiquinone) cytochrome b560 subunit: sdhc (112150596); succinate dehydrogenase (ubiquinone) membrane anchor subunit: sdhdb (112149803), 112139659.
9) Fumarate <=> (S)-Malate. (S)-Malate <=> Fumarate + H2O (R01082, EC 4.2.1.2). Catalysed by fumarate hydratase, class II: fh (112150318).
10) (S)-Malate <=> Oxaloacetate. (S)-Malate + NAD+ <=> Oxaloacetate + NADH + H+ (R00342, EC 1.1.1.37). Catalysed by malate dehydrogenase: mdh1ab (112161617), 112157096; malate dehydrogenase: mdh2 (112143314).

[Pyruvate oxidation, pyruvate => acetyl-CoA (module M00307, complete in this genome)]
1) Pyruvate + Thiamin diphosphate => 2-(alpha-Hydroxyethyl)thiamine diphosphate. Pyruvate + Thiamin diphosphate <=> 2-(alpha-Hydroxyethyl)thiamine diphosphate + CO2 (R00014, EC 1.2.4.1). Catalysed by pyruvate dehydrogenase E1 component subunit alpha: pdha1a (112140226), 112158967; pyruvate dehydrogenase E1 component subunit beta: pdhb (112144778).
2) 2-(alpha-Hydroxyethyl)thiamine diphosphate + Enzyme N6-(lipoyl)lysine <=> [Dihydrolipoyllysine-residue acetyltransferase] S-acetyldihydrolipoyllysine + Thiamin diphosphate (R03270, EC 1.2.4.1). Catalysed by pyruvate dehydrogenase E1 component subunit alpha: pdha1a, 112158967; pyruvate dehydrogenase E1 component subunit beta: pdhb.
3) [Dihydrolipoyllysine-residue acetyltransferase] S-acetyldihydrolipoyllysine <=> Acetyl-CoA + Enzyme N6-(dihydrolipoyl)lysine. Acetyl-CoA + Enzyme N6-(dihydrolipoyl)lysine <=> CoA + [Dihydrolipoyllysine-residue acetyltransferase] S-acetyldihydrolipoyllysine (R02569, EC 2.3.1.12). Catalysed by pyruvate dehydrogenase E2 component (dihydrolipoyllysine-residue acetyltransferase): dlat (112142745).
  Alternative to steps 1-3: Pyruvate => Acetyl-CoA. Pyruvate + CoA + NAD+ <=> Acetyl-CoA + CO2 + NADH + H+ (R00209, EC 1.2.1.104). Catalysed by pyruvate dehydrogenase E1 component subunit alpha: pdha1a, 112158967; pyruvate dehydrogenase E1 component subunit beta: pdhb; dihydrolipoyl dehydrogenase: dldh; pyruvate dehydrogenase E2 component (dihydrolipoyllysine-residue acetyltransferase): dlat.
4) Enzyme N6-(dihydrolipoyl)lysine <=> Enzyme N6-(lipoyl)lysine. Reaction R07618 (dldh), as in step 6 of module M00009.

[Further reactions]
  Acetyl-CoA + Oxaloacetate <=> Citrate. ATP + Citrate + CoA <=> ADP + Orthophosphate + Acetyl-CoA + Oxaloacetate (R00352, EC 2.3.3.8). Catalysed by ATP citrate (pro-S)-lyase: 112153948, aclya (112146149).
  Oxaloacetate => Phosphoenolpyruvate. GTP + Oxaloacetate <=> GDP + Phosphoenolpyruvate + CO2 (R00431, EC 4.1.1.32). Catalysed by phosphoenolpyruvate carboxykinase (GTP): pck2 (112151237), pck1 (112145622).
  Oxaloacetate => Phosphoenolpyruvate. ITP + Oxaloacetate <=> IDP + Phosphoenolpyruvate + CO2 (R00726, EC 4.1.1.32). Catalysed by phosphoenolpyruvate carboxykinase (GTP): pck2, pck1.
  Pyruvate => Oxaloacetate. ATP + Pyruvate + HCO3- <=> ADP + Orthophosphate + Oxaloacetate (R00344, EC 6.4.1.1). Catalysed by pyruvate carboxylase: 112156404.

[Compounds on the reference map, across all species]
Pyruvate; Acetyl-CoA; 2-Oxoglutarate; Oxaloacetate; Succinate; Thiamin diphosphate; Phosphoenolpyruvate; Succinyl-CoA; Fumarate; (S)-Malate; Citrate; Isocitrate; cis-Aconitate; 2-(alpha-Hydroxyethyl)thiamine diphosphate; Oxalosuccinate; 3-Carboxy-1-hydroxypropyl-ThPP; Enzyme N6-(lipoyl)lysine; Enzyme N6-(dihydrolipoyl)lysine; [Dihydrolipoyllysine-residue succinyltransferase] S-succinyldihydrolipoyllysine; [Dihydrolipoyllysine-residue acetyltransferase] S-acetyldihydrolipoyllysine

[Modules complete in this genome]
  Citrate cycle, first carbon oxidation, oxaloacetate => 2-oxoglutarate (M00010)
  Citrate cycle, second carbon oxidation, 2-oxoglutarate => oxaloacetate (M00011)
  Gluconeogenesis, oxaloacetate => fructose-6P (M00003)
  Citrate cycle (TCA cycle, Krebs cycle) (M00009)
  Pyruvate oxidation, pyruvate => acetyl-CoA (M00307)

[Related pathways]
  Glycolysis / Gluconeogenesis; Ascorbate and aldarate metabolism; Fatty acid biosynthesis; Fatty acid elongation; Fatty acid degradation; Oxidative phosphorylation; Arginine biosynthesis; Alanine, aspartate and glutamate metabolism; Valine, leucine and isoleucine degradation; Tyrosine metabolism; D-Amino acid metabolism; Glyoxylate and dicarboxylate metabolism
